Phospholipid metabolism in Saccharothrix carnea

Class: Lipid metabolism. Proteins placed by automatic annotation (unreviewed entries).

Other members. Genes: B0I31_110193 (A0A2P8I3Q6), B0I31_101274 (A0A2P8IHY5)
